MapMan bin: Amino acid metabolism > degradation > branched-chain amino acid > isoleucine > 3-hydroxypropionate dehydrogenase
Species: Allium sativum
Database: MapMan bin assignment (PLAZA 5.0)
Identifier: 4.2.7.7.1
Parent bin: Amino acid metabolism > degradation > branched-chain amino acid > isoleucine

Genes assigned to this bin (3):
- Asa5G02637
- Asa5G05081
- Asa6G00431
